A KEGG organism pathway
Organism: Pseudoalteromonas viridis (Prokaryotes > Bacteria > other Gammaproteobacteria > Pseudoalteromonas)
Derived from the reference map by orthology, which does not show that the pathway is active here.

Reaction sequence 1:
1) Chorismate <=> 4-Hydroxybenzoate. 4-Hydroxybenzoate + Pyruvate <=> Chorismate (R01302, EC 4.1.3.40). Catalysed by chorismate lyase: J5X90_09150.
2) 4-Hydroxybenzoate + all-trans-Polyprenyl diphosphate => 4-Hydroxy-3-polyprenylbenzoate. all-trans-Polyprenyl diphosphate + 4-Hydroxybenzoate <=> 4-Hydroxy-3-polyprenylbenzoate + Diphosphate (R05000, EC 2.5.1.39). Catalysed by 4-hydroxybenzoate polyprenyltransferase: ubiA (J5X90_09155).
3) 4-Hydroxy-3-polyprenylbenzoate => 2-Polyprenylphenol. 2-Polyprenylphenol + CO2 <=> 4-Hydroxy-3-polyprenylbenzoate (R04985, EC 4.1.1.98). Catalysed by 4-hydroxy-3-polyprenylbenzoate decarboxylase: ubiD (J5X90_06120); flavin prenyltransferase: J5X90_02840.
4) 2-Polyprenylphenol => 2-Polyprenyl-6-hydroxyphenol. 2-Polyprenylphenol + NADPH + H+ + Oxygen <=> 2-Polyprenyl-6-hydroxyphenol + NADP+ + H2O (R08768, EC 1.14.13.240). Catalysed by 2-polyprenylphenol 6-hydroxylase: J5X90_10700.
5) 2-Polyprenyl-6-hydroxyphenol => 2-Polyprenyl-6-methoxyphenol. 2-Polyprenyl-6-hydroxyphenol + S-Adenosyl-L-methionine <=> 2-Polyprenyl-6-methoxyphenol + S-Adenosyl-L-homocysteine (R08769, EC 2.1.1.222). Catalysed by 2-polyprenyl-6-hydroxyphenyl methylase / 3-demethylubiquinone-9 3-methyltransferase: ubiG (J5X90_15275).
6) 2-Polyprenyl-6-methoxyphenol => 2-Methoxy-6-all-trans-polyprenyl-1,4-benzoquinol. 2-Polyprenyl-6-methoxyphenol + Oxygen <=> 2-Methoxy-6-all-trans-polyprenyl-1,4-benzoquinol + H2O (R12658, EC 1.14.13.-). Catalysed by 2-octaprenyl-6-methoxyphenol hydroxylase: ubiH (J5X90_10695).
7) 2-Methoxy-6-all-trans-polyprenyl-1,4-benzoquinol => 5-Methoxy-2-methyl-3-(all-trans-polyprenyl)benzene-1,4-diol. S-Adenosyl-L-methionine + 2-Methoxy-6-all-trans-polyprenyl-1,4-benzoquinol <=> S-Adenosyl-L-homocysteine + 5-Methoxy-2-methyl-3-(all-trans-polyprenyl)benzene-1,4-diol (R09737, EC 2.1.1.201). Catalysed by demethylmenaquinone methyltransferase / 2-methoxy-6-polyprenyl-1,4-benzoquinol methylase: ubiE (J5X90_04770).
8) 5-Methoxy-2-methyl-3-(all-trans-polyprenyl)benzene-1,4-diol => 3-Demethylubiquinol. 5-Methoxy-2-methyl-3-(all-trans-polyprenyl)benzene-1,4-diol + Reduced acceptor + Oxygen <=> 3-Demethylubiquinol + Acceptor + H2O (R12067, EC 1.14.99.60). Catalysed by 3-demethoxyubiquinol 3-hydroxylase: J5X90_09665.
9) 3-Demethylubiquinol => Ubiquinol. S-Adenosyl-L-methionine + 3-Demethylubiquinol <=> S-Adenosyl-L-homocysteine + Ubiquinol (R12657, EC 2.1.1.64). Catalysed by 2-polyprenyl-6-hydroxyphenyl methylase / 3-demethylubiquinone-9 3-methyltransferase: ubiG.

Further reactions:
- Chorismate <=> Isochorismate (R01717, EC 5.4.4.2). Catalysed by isochorismate synthase: J5X90_04135.
- 1,4-Dihydroxy-2-naphthoyl-CoA => 1,4-Dihydroxy-2-naphthoate. 1,4-Dihydroxy-2-naphthoyl-CoA + H2O <=> 1,4-Dihydroxy-2-naphthoate + CoA (R07262, EC 3.1.2.28). Catalysed by 1,4-dihydroxy-2-naphthoyl-CoA hydrolase: J5X90_04050.
- Demethylmenaquinol => Menaquinol. Demethylmenaquinol + S-Adenosyl-L-methionine <=> Menaquinol + S-Adenosyl-L-homocysteine (R09736, EC 2.1.1.163). Catalysed by demethylmenaquinone methyltransferase / 2-methoxy-6-polyprenyl-1,4-benzoquinol methylase: ubiE.
- Phylloquinone => Phylloquinol. Phylloquinone + NADH + H+ <=> Phylloquinol + NAD+ (R03816, EC 1.6.5.2). Catalysed by NAD(P)H dehydrogenase (quinone): J5X90_14585; NAD(P)H dehydrogenase (quinone): wrbA (J5X90_12680), wrbA (J5X90_20930); NAD(P)H dehydrogenase (quinone): J5X90_23270.
- Links 2-Polyprenyl-3-methyl-6-methoxy-1,4-benzoquinone and 2-Polyprenyl-3-methyl-5-hydroxy-6-methoxy-1,4-benzoquinone. 2-Polyprenyl-3-methyl-6-methoxy-1,4-benzoquinone + Reduced acceptor + Oxygen <=> 2-Polyprenyl-3-methyl-5-hydroxy-6-methoxy-1,4-benzoquinone + Acceptor + H2O (R08775, EC 1.14.13.-). Catalysed by 3-demethoxyubiquinol 3-hydroxylase: J5X90_09665.
- Menaquinone => Menaquinol. Menaquinone + H+ + NADH <=> Menaquinol + NAD+ (R02964, EC 1.6.5.2). Catalysed by NAD(P)H dehydrogenase (quinone): J5X90_14585; NAD(P)H dehydrogenase (quinone): wrbA; NAD(P)H dehydrogenase (quinone): J5X90_23270.
- 3-(4-Hydroxyphenyl)pyruvate => Homogentisate. 3-(4-Hydroxyphenyl)pyruvate + Oxygen <=> Homogentisate + CO2 (R02521, EC 1.13.11.27). Catalysed by 4-hydroxyphenylpyruvate dioxygenase: hppD (J5X90_11275).
- 2-Polyprenyl-6-methoxyphenol + Oxygen <=> 2-Polyprenyl-6-methoxy-1,4-benzoquinone + H2O (R08773, EC 1.14.13.-). Catalysed by 2-octaprenyl-6-methoxyphenol hydroxylase: ubiH.
- 2-Polyprenyl-6-methoxy-1,4-benzoquinone + S-Adenosyl-L-methionine <=> 2-Polyprenyl-3-methyl-6-methoxy-1,4-benzoquinone + S-Adenosyl-L-homocysteine (R08774). Catalysed by demethylmenaquinone methyltransferase / 2-methoxy-6-polyprenyl-1,4-benzoquinol methylase: ubiE.

Compounds on the reference map, across all species:
L-Tyrosine; 4-Hydroxybenzoate; p-Coumaroyl-CoA; Chorismate; Geranyl diphosphate; Geranylgeranyl diphosphate; Ubiquinol; Ubiquinone; trans-Cinnamate; Homogentisate; 4-Coumarate; Menaquinone; Isochorismate; 3-(4-Hydroxyphenyl)pyruvate; Phylloquinone; alpha-Tocopherol; gamma-Tocopherol; 2-Succinylbenzoate; 4-Hydroxybenzoyl-CoA; 2-Succinylbenzoyl-CoA; Phylloquinol; 1,4-Dihydroxy-2-naphthoate; (R)-3-(4-Hydroxyphenyl)lactate; 4-(beta-D-Glucosyloxy)benzoate; all-trans-Nonaprenyl diphosphate; Phytyl diphosphate; 2-Polyprenylphenol; (1R,6R)-6-Hydroxy-2-succinylcyclohexa-2,4-diene-1-carboxylate; Menaquinol; all-trans-Polyprenyl diphosphate; 4-Hydroxy-3-polyprenylbenzoate; Vitamin K1 epoxide; Spirodilactone; Geranylhydroquinone; 2-Phytyl-1,4-naphthoquinone; delta-Tocopherol; beta-Tocopherol; alpha-Tocotrienol; beta-Tocotrienol; gamma-Tocotrienol; delta-Tocotrienol; 1,4-Dihydroxy-2-naphthoyl-CoA; 2-Methyl-6-phytylquinol; 2,3-Dimethyl-5-phytylquinol; 2-Succinyl-5-enolpyruvyl-6-hydroxy-3-cyclohexene-1-carboxylate; Plastoquinol-9; Futalosine; Dehypoxanthine futalosine; Cyclic dehypoxanthine futalosine; 1,4-Dihydroxy-6-naphthoate; Shikonin; 2-Polyprenyl-6-hydroxyphenol; 2-Polyprenyl-6-methoxyphenol; 3,4-Dihydroxy-5-polyprenylbenzoate; 3-Methoxy-4-hydroxy-5-polyprenylbenzoate; 2-Polyprenyl-3-methyl-6-methoxy-1,4-benzoquinone; 2-Polyprenyl-3-methyl-5-hydroxy-6-methoxy-1,4-benzoquinone; 2-Methyl-6-solanyl-1,4-benzoquinol; Geranyl-hydroxybenzoate; 3''-Hydroxy-geranylhydroquinone; Deoxyshikonin; Dihydroechinofuran; Dihydroshikonofuran; Demethylmenaquinol; 2-Methoxy-6-all-trans-polyprenyl-1,4-benzoquinol; 5-Methoxy-2-methyl-3-(all-trans-polyprenyl)benzene-1,4-diol; 2,3-Epoxymenaquinone; 6-Geranylgeranyl-2-methylbenzene-1,4-diol; 6-Geranylgeranyl-2,3-dimethylbenzene-1,4-diol; 3-[(1-Carboxyvinyl)oxy]benzoate; 6-Amino-6-deoxyfutalosine; Demethylphylloquinol; 3-Demethylubiquinol; 2-Carboxy-1,4-naphthoquinone

The pathway described above: Ubiquinone and other terpenoid-quinone biosynthesis - Pseudoalteromonas viridis
KEGG pathway pvb00130
Class: Metabolism > Metabolism of cofactors and vitamins

Ubiquinone (UQ), also called coenzyme Q, and plastoquinone (PQ) are electron carriers in oxidative phosphorylation and photosynthesis, respectively. The quinoid nucleus of ubiquinone is derived from the shikimate pathway; 4-hydroxybenzoate is directly formed from chorismate in bacteria, while it can be formed from either chorismate or tyrosine in yeast. The following biosynthesis of terpenoid moiety involves reactions of prenylation, decarboxylation, and three hydroxylations alternating with three methylations. The order of these reactions are somewhat different between bacteria and yeast. Phylloquinone (vitamin K1), menaquinone (vitamin K2), and tocopherol (vitamin E) are fat-soluble vitamins. Phylloquinone is a compound present in all photosynthetic plants serving as a cofactor for photosystem I-mediated electron transport. Menaquinone is an obligatory component of the electron-transfer pathway in bacteria.

Modules complete in this genome:
- Ubiquinone biosynthesis, prokaryotes, chorismate (+ polyprenyl-PP) => ubiquinol (M00117)

Related pathways:
- Oxidative phosphorylation; Phenylalanine, tyrosine and tryptophan biosynthesis; Terpenoid backbone biosynthesis
